Organism: Salaquimonas pukyongi RR3-28, genome GCF_001953055.1 (Alphaproteobacteria); 10 of 21 orthologous groups of one pathway present.

- TufA, Translation elongation factor EF-Tu, a GTPase (COG0050): BVL55_RS06020 (WP_075996142.1, 391 aa), BVL55_RS06325 (WP_075996184.1, 391 aa)
- Pth, Peptidyl-tRNA hydrolase (COG0193; EC 3.1.1.29): BVL55_RS11530 (WP_075997020.1, 234 aa)
- PrfA, Protein chain release factor RF1 (COG0216): BVL55_RS14255 (WP_075997458.1, 357 aa)
- Efp, Translation elongation factor P (EF-P)/translation initiation factor 5A (eIF-5A) (COG0231): BVL55_RS13145 (WP_075997283.1, 187 aa)
- Tsf, Translation elongation factor EF-Ts (COG0264): BVL55_RS07745 (WP_075998012.1, 307 aa)
- InfC, Translation initiation factor IF-3 (COG0290): BVL55_RS00665 (WP_075997782.1, 179 aa)
- InfA, Translation initiation factor IF-1 (COG0361): BVL55_RS02285 (WP_075995548.1, 72 aa)
- FusA, Translation elongation factor EF-G, a GTPase (COG0480): BVL55_RS06320 (WP_075996183.1, 697 aa)
- InfB, Translation initiation factor IF-2, a GTPase (COG0532): BVL55_RS00995 (WP_075995341.1, 835 aa)
- PrfB, Protein chain release factor PrfB (COG1186): BVL55_RS00720 (WP_075995299.1, 134 aa), BVL55_RS08600 (WP_156892481.1, 374 aa)
Not found in this genome: SUI1 (COG0023), SUI2 (COG1093), GCD2 (COG1184), eRF1 (COG1503), GCD7 (COG1601), TIF6 (COG1976), EFB1 (COG2092), SelB (COG3276), PrfC (COG4108), TEF1 (COG5256), GCD11 (COG5257)

Pathway or system: Translation factors.
